RNA biosynthesis > RNA polymerase II-dependent transcription > transcription initiation > TFIIh basal transcription factor complex
Micromonas commoda, MapMan bin assignment (PLAZA 5.0)

Identifier: 15.3.3.5
Parent bin: RNA biosynthesis > RNA polymerase II-dependent transcription > transcription initiation
Child terms with annotated genes: RNA biosynthesis > RNA polymerase II-dependent transcription > transcription initiation > TFIIh basal transcription factor complex > core module (7); RNA biosynthesis > RNA polymerase II-dependent transcription > transcription initiation > TFIIh basal transcription factor complex > CAK kinase module (3)

RNA biosynthesis > RNA polymerase II-dependent transcription > transcription initiation > TFIIh basal transcription factor complex > core module (7):
- MCO01G384
- MCO01G486
- MCO09G617
- MCO11G183
- MCO11G848
- MCO14G434
- MCO15G365

RNA biosynthesis > RNA polymerase II-dependent transcription > transcription initiation > TFIIh basal transcription factor complex > CAK kinase module (3):
MCO02G015 MCO06G045 MCO11G275
